One subsystem of EMBL GEMs Acidiferrobacter thiooxydans ZJ, a genome-scale metabolic model of Acidiferrobacter thiooxydans ZJ: 115 reactions and 39 genes.
The model file names no subsystems; reactions are grouped by the subsystem or pathway that their identifiers have in BiGG, VMH, KEGG or MetaCyc, so a group may be only a fragment of its pathway.

1. 3-oxoacyl-[acyl-carrier-protein] reductase (n-C4:0), EC 1.1.1.100
   Acetoacetyl-ACP + H+ + NADPH <=> (3R)-3-Hydroxyacyl-[acyl-carrier protein] + NADP+  (cytosol)
   Genes: WP_065971963.1 or WP_083995638.1

2. 3-hydroxyacyl-[acyl-carrier-protein] dehydratase (n-C4:0), EC 4.2.1.58
   (3R)-3-Hydroxyacyl-[acyl-carrier protein] => But-2-enoyl-[acyl-carrier protein] + H2O  (cytosol)
   Genes: WP_065972155.1

3. Enoyl-[acyl-carrier-protein] reductase (NADH) (n-C4:0), EC 2.3.1.-
   But-2-enoyl-[acyl-carrier protein] + H+ + NADH => Butyryl-ACP (n-C4:0ACP) + NAD+  (cytosol)
   Genes: WP_065970921.1

4. 3-oxoacyl-[acyl-carrier-protein] synthase (n-C6:0), EC 2.3.1.86
   Butyryl-ACP (n-C4:0ACP) + H+ + Malonyl-[acyl-carrier protein] => 3-Oxohexanoyl-[acyl-carrier protein] + Acyl carrier protein + CO2  (cytosol)
   Genes: WP_065969084.1 or WP_065969512.1 or WP_065970505.1 or WP_065971965.1

5. 3-oxoacyl-[acyl-carrier-protein] reductase (n-C6:0), EC 2.3.1.86
   3-Oxohexanoyl-[acyl-carrier protein] + H+ + NADPH <=> (R)-3-Hydroxyhexanoyl-[acyl-carrier protein] + NADP+  (cytosol)
   Genes: WP_065971963.1 or WP_083995638.1

6. 3-hydroxyacyl-[acyl-carrier-protein] dehydratase (n-C6:0), EC 4.2.1.59
   (R)-3-Hydroxyhexanoyl-[acyl-carrier protein] => H2O + Trans-Hex-2-enoyl-[acyl-carrier protein]  (cytosol)
   Genes: WP_065972155.1

7. Enoyl-[acyl-carrier-protein] reductase (NADH) (n-C6:0), EC 2.3.1.-
   H+ + NADH + Trans-Hex-2-enoyl-[acyl-carrier protein] => Hexanoyl-ACP (n-C6:0ACP) + NAD+  (cytosol)
   Genes: WP_065970921.1

8. 3-oxoacyl-[acyl-carrier-protein] synthase (n-C8:0), EC 2.3.1.86
   H+ + Hexanoyl-ACP (n-C6:0ACP) + Malonyl-[acyl-carrier protein] => 3-Oxooctanoyl-[acyl-carrier protein] + Acyl carrier protein + CO2  (cytosol)
   Genes: WP_065969084.1 or WP_065969512.1 or WP_065970505.1 or WP_065971965.1

9. 3-oxoacyl-[acyl-carrier-protein] reductase (n-C8:0), EC 2.3.1.86
   3-Oxooctanoyl-[acyl-carrier protein] + H+ + NADPH <=> (R)-3-Hydroxyoctanoyl-[acyl-carrier protein] + NADP+  (cytosol)
   Genes: WP_065971963.1 or WP_083995638.1

10. 3-hydroxyacyl-[acyl-carrier-protein] dehydratase (n-C8:0), EC 4.2.1.59
   (R)-3-Hydroxyoctanoyl-[acyl-carrier protein] => H2O + Trans-Oct-2-enoyl-[acyl-carrier protein]  (cytosol)
   Genes: WP_065972155.1

11. Enoyl-[acyl-carrier-protein] reductase (NADH) (n-C8:0), EC 2.3.1.-
   H+ + NADH + Trans-Oct-2-enoyl-[acyl-carrier protein] => NAD+ + Octanoyl-ACP (n-C8:0ACP)  (cytosol)
   Genes: WP_065970921.1

12. 3-oxoacyl-[acyl-carrier-protein] synthase (n-C10:0), EC 2.3.1.86
   H+ + Malonyl-[acyl-carrier protein] + Octanoyl-ACP (n-C8:0ACP) => 3-Oxodecanoyl-[acyl-carrier protein] + Acyl carrier protein + CO2  (cytosol)
   Genes: WP_065969084.1 or WP_065969512.1 or WP_065970505.1 or WP_065971965.1

13. 3-oxoacyl-[acyl-carrier-protein] reductase (n-C10:0), EC 2.3.1.86
   3-Oxodecanoyl-[acyl-carrier protein] + H+ + NADPH <=> (R)-3-Hydroxydecanoyl-[acyl-carrier protein] + NADP+  (cytosol)
   Genes: WP_065971963.1 or WP_083995638.1

14. 3-hydroxyacyl-[acyl-carrier-protein] dehydratase (n-C10:0), EC 4.2.1.59
   (R)-3-Hydroxydecanoyl-[acyl-carrier protein] => H2O + Trans-Dec-2-enoyl-[acyl-carrier protein]  (cytosol)
   Genes: WP_065972155.1

15. Enoyl-[acyl-carrier-protein] reductase (NADH) (n-C10:0), EC 2.3.1.-
   H+ + NADH + Trans-Dec-2-enoyl-[acyl-carrier protein] => Decanoyl-ACP (n-C10:0ACP) + NAD+  (cytosol)
   Genes: WP_065970921.1

16. 3-oxoacyl-[acyl-carrier-protein] synthase (n-C12:0), EC 2.3.1.86
   Decanoyl-ACP (n-C10:0ACP) + H+ + Malonyl-[acyl-carrier protein] => 3-Oxododecanoyl-[acyl-carrier protein] + Acyl carrier protein + CO2  (cytosol)
   Genes: WP_065969084.1 or WP_065969512.1 or WP_065970505.1 or WP_065971965.1

17. 3-oxoacyl-[acyl-carrier-protein] reductase (n-C12:0), EC 2.3.1.86
   3-Oxododecanoyl-[acyl-carrier protein] + H+ + NADPH <=> (R)-3-Hydroxydodecanoyl-[acyl-carrier protein] + NADP+  (cytosol)
   Genes: WP_065971963.1 or WP_083995638.1

18. 3-hydroxyacyl-[acyl-carrier-protein] dehydratase (n-C12:0), EC 4.2.1.59
   (R)-3-Hydroxydodecanoyl-[acyl-carrier protein] => H2O + Trans-Dodec-2-enoyl-[acyl-carrier protein]  (cytosol)
   Genes: WP_065972155.1

19. Enoyl-[acyl-carrier-protein] reductase (NADH) (n-C12:0), EC 2.3.1.-
   H+ + NADH + Trans-Dodec-2-enoyl-[acyl-carrier protein] => Dodecanoyl-ACP (n-C12:0ACP) + NAD+  (cytosol)
   Genes: WP_065970921.1

20. 3-oxoacyl-[acyl-carrier-protein] synthase (n-C14:0), EC 2.3.1.86
   Dodecanoyl-ACP (n-C12:0ACP) + H+ + Malonyl-[acyl-carrier protein] => 3-Oxotetradecanoyl-[acyl-carrier protein] + Acyl carrier protein + CO2  (cytosol)
   Genes: WP_065969084.1 or WP_065969512.1 or WP_065970505.1 or WP_065971965.1

21. 3-oxoacyl-[acyl-carrier-protein] reductase (n-C14:0), EC 2.3.1.86
   3-Oxotetradecanoyl-[acyl-carrier protein] + H+ + NADPH <=> (R)-3-Hydroxytetradecanoyl-[acyl-carrier protein] + NADP+  (cytosol)
   Genes: WP_065971963.1 or WP_083995638.1

22. 3-hydroxyacyl-[acyl-carrier-protein] dehydratase (n-C14:0), EC 4.2.1.59
   (R)-3-Hydroxytetradecanoyl-[acyl-carrier protein] => H2O + Trans-Tetradec-2-enoyl-[acyl-carrier protein]  (cytosol)
   Genes: WP_065972155.1

23. Enoyl-[acyl-carrier-protein] reductase (NADH) (n-C14:0), EC 2.3.1.-
   H+ + NADH + Trans-Tetradec-2-enoyl-[acyl-carrier protein] => Myristoyl-ACP (n-C14:0ACP) + NAD+  (cytosol)
   Genes: WP_065970921.1

24. 3-oxoacyl-[acyl-carrier-protein] synthase (n-C16:0), EC 2.3.1.86
   H+ + Malonyl-[acyl-carrier protein] + Myristoyl-ACP (n-C14:0ACP) => 3-Oxohexadecanoyl-[acyl-carrier protein] + Acyl carrier protein + CO2  (cytosol)
   Genes: WP_065969084.1 or WP_065969512.1 or WP_065970505.1 or WP_065971965.1

25. 3-oxoacyl-[acyl-carrier-protein] reductase (n-C16:0), EC 2.3.1.86
   3-Oxohexadecanoyl-[acyl-carrier protein] + H+ + NADPH <=> R-3-hydroxypalmitoyl-[acyl-carrier protein] + NADP+  (cytosol)
   Genes: WP_065971963.1 or WP_083995638.1

26. 3-hydroxyacyl-[acyl-carrier-protein] dehydratase (n-C16:0), EC 4.2.1.59
   R-3-hydroxypalmitoyl-[acyl-carrier protein] => H2O + Trans-Hexadec-2-enoyl-[acyl-carrier protein]  (cytosol)
   Genes: WP_065972155.1

27. Enoyl-[acyl-carrier-protein] reductase (NADH) (n-C16:0), EC 1.3.1.9
   H+ + NADH + Trans-Hexadec-2-enoyl-[acyl-carrier protein] => NAD+ + Palmitoyl-ACP (n-C16:0ACP)  (cytosol)
   Genes: WP_065970921.1

28. 3-oxoacyl-[acyl-carrier-protein] synthase (n-C18:0), EC 2.3.1.41
   H+ + Malonyl-[acyl-carrier protein] + Palmitoyl-ACP (n-C16:0ACP) => 3-Oxooctadecanoyl-[acyl-carrier protein] + Acyl carrier protein + CO2  (cytosol)
   Genes: WP_065969084.1 or WP_065969512.1 or WP_065970505.1 or WP_065971965.1

29. 3-oxoacyl-[acyl-carrier-protein] reductase (n-C18:0), EC 1.1.1.100
   3-Oxooctadecanoyl-[acyl-carrier protein] + H+ + NADPH <=> (R)-3-Hydroxyoctadecanoyl-[acyl-carrier protein] + NADP+  (cytosol)
   Genes: WP_065971963.1 or WP_083995638.1

30. 3-hydroxyacyl-[acyl-carrier-protein] dehydratase (n-C18:0), EC 4.2.1.61
   (R)-3-Hydroxyoctadecanoyl-[acyl-carrier protein] => H2O + Trans-octadec-2-enoyl-[acyl-carrier protein]  (cytosol)
   Genes: WP_065972155.1

31. Enoyl-[acyl-carrier-protein] reductase (NADH) (n-C18:0), EC 1.3.1.9
   H+ + NADH + Trans-octadec-2-enoyl-[acyl-carrier protein] => NAD+ + Octadecanoyl-ACP (n-C18:0ACP)  (cytosol)
   Genes: WP_065970921.1

32. Enoyl-[acyl-carrier-protein] reductase (NADPH) (n-C18:0), EC 1.3.1.10
   H+ + NADPH + Trans-octadec-2-enoyl-[acyl-carrier protein] => NADP+ + Octadecanoyl-ACP (n-C18:0ACP)  (cytosol)
   Genes: WP_065970921.1

33. Acyl-[acyl-carrier-protein] synthetase (n-C14:0), EC 6.2.1.20
   Acyl carrier protein + ATP + Tetradecanoate (n-C14:0) => AMP + Myristoyl-ACP (n-C14:0ACP) + Diphosphate  (cytosol)
   Genes: WP_083995729.1

34. Acyl-[acyl-carrier-protein] synthetase  (n-C14:1), EC 6.2.1.20
   Acyl carrier protein + ATP + Tetradecenoate (n-C14:1) => AMP + Diphosphate + Cis-tetradec-7-enoyl-[acyl-carrier protein] (n-C14:1)  (cytosol)
   Genes: WP_083995729.1

35. 3-oxoacyl-[acyl-carrier-protein] synthase (n-C16:1), EC 2.3.1.41
   H+ + Malonyl-[acyl-carrier protein] + Cis-tetradec-7-enoyl-[acyl-carrier protein] (n-C14:1) => 3-oxo-cis-palm-9-eoyl-[acyl-carrier protein] + Acyl carrier protein + CO2  (cytosol)
   Genes: WP_065969084.1 or WP_065969512.1 or WP_065970505.1

36. 3-oxoacyl-[acyl-carrier-protein] reductase (n-C16:1), EC 1.1.1.100
   3-oxo-cis-palm-9-eoyl-[acyl-carrier protein] + H+ + NADPH => (R)-3-hydroxy-cis-palm-9-eoyl-[acyl-carrier protein] + NADP+  (cytosol)
   Genes: WP_065971963.1 or WP_083995638.1

37. 3-hydroxyacyl-[acyl-carrier-protein] dehydratase (n-C16:1), EC 4.2.1.61
   (R)-3-hydroxy-cis-palm-9-eoyl-[acyl-carrier protein] => H2O + Trans-3-cis-9-palmitoleoyl-[acyl-carrier protein]  (cytosol)
   Genes: WP_065972155.1

38. Enoyl-[acyl-carrier-protein] reductase (NADH) (n-C16:1), EC 1.3.1.9
   H+ + NADH + Trans-3-cis-9-palmitoleoyl-[acyl-carrier protein] => Cis-hexadec-9-enoyl-[acyl-carrier protein] (n-C16:1) + NAD+  (cytosol)
   Genes: WP_065970921.1

39. 3-oxoacyl-[acyl-carrier-protein] synthase (n-C18:1), EC 2.3.1.179
   H+ + Cis-hexadec-9-enoyl-[acyl-carrier protein] (n-C16:1) + Malonyl-[acyl-carrier protein] => 3-oxo-cis-vacc-11-enoyl-[acyl-carrier protein] + Acyl carrier protein + CO2  (cytosol)
   Genes: WP_065969084.1 or WP_065969512.1 or WP_065970505.1 or WP_065971965.1

40. 3-oxoacyl-[acyl-carrier-protein] reductase (n-C18:1), EC 1.1.1.100
   3-oxo-cis-vacc-11-enoyl-[acyl-carrier protein] + H+ + NADPH => (R)-3-hydroxy-cis-vacc-11-enoyl-[acyl-carrier protein] + NADP+  (cytosol)
   Genes: WP_065971963.1 or WP_083995638.1

41. 3-hydroxyacyl-[acyl-carrier-protein] dehydratase (n-C18:1), EC 4.2.1.61
   (R)-3-hydroxy-cis-vacc-11-enoyl-[acyl-carrier protein] => H2O + Trans-3-cis-11-vacceoyl-[acyl-carrier protein]  (cytosol)
   Genes: WP_065972155.1

42. Enoyl-[acyl-carrier-protein] reductase (NADH) (n-C18:1), EC 1.3.1.9
   H+ + NADH + Trans-3-cis-11-vacceoyl-[acyl-carrier protein] => NAD+ + Cis-octadec-11-enoyl-[acyl-carrier protein] (n-C18:1)  (cytosol)
   Genes: WP_065970921.1

43. Enoyl-[acyl-carrier-protein] reductase (NADPH) (n-C18:1), EC 1.3.1.10
   H+ + NADPH + Trans-3-cis-11-vacceoyl-[acyl-carrier protein] => NADP+ + Cis-octadec-11-enoyl-[acyl-carrier protein] (n-C18:1)  (cytosol)
   Genes: WP_065970921.1

44. Acyl-[acyl-carrier-protein] synthetase  (n-C16:0), EC 6.2.1.20
   Acyl carrier protein + ATP + Hexadecanoate (n-C16:0) => AMP + Palmitoyl-ACP (n-C16:0ACP) + Diphosphate  (cytosol)
   Genes: WP_083995729.1

45. Acyl-[acyl-carrier-protein] synthetase  (n-C16:1)
   Acyl carrier protein + ATP + Hexadecenoate (n-C16:1) => AMP + Cis-hexadec-9-enoyl-[acyl-carrier protein] (n-C16:1) + Diphosphate  (cytosol)
   Genes: WP_083995729.1

46. Acyl-[acyl-carrier-protein] synthetase  (n-C18:1)
   Acyl carrier protein + ATP + Octadecenoate (n-C18:1) => AMP + Cis-octadec-11-enoyl-[acyl-carrier protein] (n-C18:1) + Diphosphate  (cytosol)
   Genes: WP_083995729.1

47. Acyl-[acyl-carrier-protein] synthetase  (n-C18:0), EC 6.2.1.20
   Acyl carrier protein + ATP + Octadecanoate (n-C18:0) => AMP + Octadecanoyl-ACP (n-C18:0ACP) + Diphosphate  (cytosol)
   Genes: WP_083995729.1

48. Acyl-[acyl-carrier-protein] synthetase  (n-C12:0), EC 6.2.1.
   Acyl carrier protein + ATP + Dodecanoate (n-C12:0) => AMP + Dodecanoyl-ACP (n-C12:0ACP) + Diphosphate  (cytosol)
   Genes: WP_083995729.1

49. Acyl-[acyl-carrier-protein] synthetase  (n-C8:0), EC 6.2.1.
   Acyl carrier protein + ATP + Octanoate (n-C8:0) => AMP + Octanoyl-ACP (n-C8:0ACP) + Diphosphate  (cytosol)
   Genes: WP_083995729.1

50. Enoyl-[acyl-carrier-protein] reductase (NADPH) (n-C16:1), EC 1.3.1.10
   H+ + NADPH + Trans-3-cis-9-palmitoleoyl-[acyl-carrier protein] => Cis-hexadec-9-enoyl-[acyl-carrier protein] (n-C16:1) + NADP+  (cytosol)
   Genes: WP_065970921.1

51. Enoyl-[acyl-carrier-protein] reductase (NADPH) (n-C16:0), EC 1.3.1.10
   H+ + NADPH + Trans-Hexadec-2-enoyl-[acyl-carrier protein] => NADP+ + Palmitoyl-ACP (n-C16:0ACP)  (cytosol)
   Genes: WP_065970921.1

52. Enoyl-[acyl-carrier-protein] reductase (NADPH) (n-C14:0), EC 2.3.1.86
   H+ + NADPH + Trans-Tetradec-2-enoyl-[acyl-carrier protein] => Myristoyl-ACP (n-C14:0ACP) + NADP+  (cytosol)
   Genes: WP_065970921.1

53. Enoyl-[acyl-carrier-protein] reductase (NADPH) (n-C12:0), EC 2.3.1.86
   H+ + NADPH + Trans-Dodec-2-enoyl-[acyl-carrier protein] => Dodecanoyl-ACP (n-C12:0ACP) + NADP+  (cytosol)
   Genes: WP_065970921.1

54. Enoyl-[acyl-carrier-protein] reductase (NADPH) (n-C10:0), EC 2.3.1.86
   H+ + NADPH + Trans-Dec-2-enoyl-[acyl-carrier protein] => Decanoyl-ACP (n-C10:0ACP) + NADP+  (cytosol)
   Genes: WP_065970921.1

55. Trans-2-decenoyl-ACP isomerase
   Trans-Dec-2-enoyl-[acyl-carrier protein] <=> Cis-dec-3-enoyl-[acyl-carrier protein] (n-C10:1)  (cytosol)
   Genes: WP_065972155.1

56. 3-oxoacyl-[acyl-carrier-protein] synthase (n-C12:1), EC 2.3.1.41
   Cis-dec-3-enoyl-[acyl-carrier protein] (n-C10:1) + H+ + Malonyl-[acyl-carrier protein] => 3-oxo-cis-dodec-5-enoyl-[acyl-carrier protein] + Acyl carrier protein + CO2  (cytosol)
   Genes: WP_065969084.1 or WP_065969512.1 or WP_065970505.1

57. 3-oxoacyl-[acyl-carrier-protein] reductase (n-C12:1), EC 1.1.1.100
   3-oxo-cis-dodec-5-enoyl-[acyl-carrier protein] + H+ + NADPH => (R)-3-hydroxy-cis-dodec-5-enoyl-[acyl-carrier protein] + NADP+  (cytosol)
   Genes: WP_065971963.1 or WP_083995638.1

58. 3-hydroxyacyl-[acyl-carrier-protein] dehydratase (n-C12:1), EC 4.2.1.61
   (R)-3-hydroxy-cis-dodec-5-enoyl-[acyl-carrier protein] => H2O + Trans-3-cis-5-dodecenoyl-[acyl-carrier protein]  (cytosol)
   Genes: WP_065972155.1

59. Enoyl-[acyl-carrier-protein] reductase (NADH) (n-C12:1), EC 1.3.1.9
   H+ + NADH + Trans-3-cis-5-dodecenoyl-[acyl-carrier protein] => Cis-dodec-5-enoyl-[acyl-carrier protein] (n-C12:1) + NAD+  (cytosol)
   Genes: WP_065970921.1

60. 3-oxoacyl-[acyl-carrier-protein] synthase (n-C14:1), EC 2.3.1.41
   Cis-dodec-5-enoyl-[acyl-carrier protein] (n-C12:1) + H+ + Malonyl-[acyl-carrier protein] => 3-oxo-cis-myristol-7-eoyl-[acyl-carrier protein] + Acyl carrier protein + CO2  (cytosol)
   Genes: WP_065969084.1 or WP_065969512.1 or WP_065970505.1

61. 3-oxoacyl-[acyl-carrier-protein] reductase (n-C14:1), EC 1.1.1.100
   3-oxo-cis-myristol-7-eoyl-[acyl-carrier protein] + H+ + NADPH => (R)-3-hydroxy-cis-myristol-7-eoyl-[acyl-carrier protein] + NADP+  (cytosol)
   Genes: WP_065971963.1 or WP_083995638.1

62. 3-hydroxyacyl-[acyl-carrier-protein] dehydratase (n-C14:1), EC 4.2.1.61
   (R)-3-hydroxy-cis-myristol-7-eoyl-[acyl-carrier protein] => H2O + Trans-3-cis-7-myristoleoyl-[acyl-carrier protein]  (cytosol)
   Genes: WP_065972155.1

63. Enoyl-[acyl-carrier-protein] reductase (NADH) (n-C14:1), EC 1.3.1.9
   H+ + NADH + Trans-3-cis-7-myristoleoyl-[acyl-carrier protein] => NAD+ + Cis-tetradec-7-enoyl-[acyl-carrier protein] (n-C14:1)  (cytosol)
   Genes: WP_065970921.1

64. Enoyl-[acyl-carrier-protein] reductase (NADPH) (n-C14:1), EC 1.3.1.10
   H+ + NADPH + Trans-3-cis-7-myristoleoyl-[acyl-carrier protein] => NADP+ + Cis-tetradec-7-enoyl-[acyl-carrier protein] (n-C14:1)  (cytosol)
   Genes: WP_065970921.1

65. Enoyl-[acyl-carrier-protein] reductase (NADPH) (n-C12:1), EC 1.3.1.10
   H+ + NADPH + Trans-3-cis-5-dodecenoyl-[acyl-carrier protein] => Cis-dodec-5-enoyl-[acyl-carrier protein] (n-C12:1) + NADP+  (cytosol)
   Genes: WP_065970921.1

66. Enoyl-[acyl-carrier-protein] reductase (NADPH) (n-C8:0), EC 2.3.1.86
   H+ + NADPH + Trans-Oct-2-enoyl-[acyl-carrier protein] => NADP+ + Octanoyl-ACP (n-C8:0ACP)  (cytosol)
   Genes: WP_065970921.1

67. Enoyl-[acyl-carrier-protein] reductase (NADPH) (n-C6:0), EC 2.3.1.86
   H+ + NADPH + Trans-Hex-2-enoyl-[acyl-carrier protein] => Hexanoyl-ACP (n-C6:0ACP) + NADP+  (cytosol)
   Genes: WP_065970921.1

68. Enoyl-[acyl-carrier-protein] reductase (NADPH) (n-C4:0), EC 2.3.1.86
   But-2-enoyl-[acyl-carrier protein] + H+ + NADPH => Butyryl-ACP (n-C4:0ACP) + NADP+  (cytosol)
   Genes: WP_065970921.1

69. D-alanine-D-alanine ligase (reversible), EC 6.3.2.4
   2 D-Alanine + ATP <=> ADP + D-Alanyl-D-alanine + H+ + Phosphate  (cytosol)
   Genes: WP_065968835.1

70. UDP-N-acetylmuramoyl-L-alanyl-D-glutamyl-meso-2,6-diaminopimeloyl-D-alanyl-D-alanine synthetase, EC 6.3.2.10
   D-Alanyl-D-alanine + ATP + UDP-N-acetylmuramoyl-L-alanyl-D-gamma-glutamyl-meso-2,6-diaminopimelate => ADP + H+ + Phosphate + UDP-N-acetylmuramoyl-L-alanyl-D-glutamyl-meso-2,6-diaminopimeloyl-D-alanyl-D-alanine  (cytosol)
   Genes: WP_065968840.1

71. Phospho-N-acetylmuramoyl-pentapeptide-transferase (meso-2,6-diaminopimelate), EC 2.7.8.13
   Undecaprenyl phosphate + UDP-N-acetylmuramoyl-L-alanyl-D-glutamyl-meso-2,6-diaminopimeloyl-D-alanyl-D-alanine => Undecaprenyl-diphospho-N-acetylmuramoyl-L-alanyl-D-glutamyl-meso-2,6-diaminopimeloyl-D-alanyl-D-alanine + UMP  (cytosol)
   Genes: WP_065968839.1

72. UDP-N-acetylglucosamine-N-acetylmuramyl-(pentapeptide)pyrophosphoryl-undecaprenol N-acetylglucosamine transferase, EC 2.4.1.227
   UDP-N-acetyl-D-glucosamine + Undecaprenyl-diphospho-N-acetylmuramoyl-L-alanyl-D-glutamyl-meso-2,6-diaminopimeloyl-D-alanyl-D-alanine => H+ + Undecaprenyl-diphospho-N-acetylmuramoyl-(N-acetylglucosamine)-L-ala-D-glu-meso-2,6-diaminopimeloyl-D-ala-D-ala + UDP  (cytosol)
   Genes: WP_065968837.1

73. Ethanolamine ammonia-lyase, EC 4.3.1.7
   Ethanolamine => Acetaldehyde + Ammonium  (cytosol)

74. Fatty-acid-CoA ligase (dodecanoate transport via vectoral Co-A coupling)
   ATP [cytosol] + CoA [cytosol] + Dodecanoate (n-C12:0) [periplasm] + H+ [periplasm] => AMP [cytosol] + Dodecanoyl-CoA (n-C12:0CoA) [cytosol] + H+ [cytosol] + Diphosphate [cytosol]
   Genes: WP_083995729.1

75. Fatty-acid-CoA ligase (tetradecanoate transport via vectoral Co-A coupling)
   ATP [cytosol] + CoA [cytosol] + H+ [periplasm] + Tetradecanoate (n-C14:0) [periplasm] => AMP [cytosol] + H+ [cytosol] + Diphosphate [cytosol] + Tetradecanoyl-CoA (n-C14:0CoA) [cytosol]
   Genes: WP_083995729.1

76. Fatty-acid-CoA thioesterase (tetradecanoate), EC 3.1.2.2
   H2O + Tetradecanoyl-CoA (n-C14:0CoA) => CoA + H+ + Tetradecanoate (n-C14:0)  (cytosol)
   Genes: WP_065970620.1

77. Fatty-acid-CoA ligase (tetradecenoate transport via vectoral Co-A coupling)
   ATP [cytosol] + CoA [cytosol] + H+ [periplasm] + Tetradecenoate (n-C14:1) [periplasm] => AMP [cytosol] + H+ [cytosol] + Diphosphate [cytosol] + Tetradecenoyl-CoA (n-C14:1CoA) [cytosol]
   Genes: WP_083995729.1

78. Fatty-acid-CoA ligase (hexadecanoate transport via vectoral Co-A coupling)
   ATP [cytosol] + CoA [cytosol] + H+ [periplasm] + Hexadecanoate (n-C16:0) [periplasm] => AMP [cytosol] + H+ [cytosol] + Palmitoyl-CoA (n-C16:0CoA) [cytosol] + Diphosphate [cytosol]
   Genes: WP_083995729.1

79. Fatty-acid-CoA thioesterase (hexadecanoate), EC 3.1.2.22
   H2O + Palmitoyl-CoA (n-C16:0CoA) => CoA + H+ + Hexadecanoate (n-C16:0)  (cytosol)
   Genes: WP_065970620.1

80. Fatty-acid-CoA ligase (hexadecenoate transport via vectoral Co-A coupling)
   ATP [cytosol] + CoA [cytosol] + H+ [periplasm] + Hexadecenoate (n-C16:1) [periplasm] => AMP [cytosol] + H+ [cytosol] + Hexadecenoyl-CoA (n-C16:1CoA) [cytosol] + Diphosphate [cytosol]
   Genes: WP_083995729.1

81. Fatty-acid-CoA thioesterase (hexadecenoate)
   H2O + Hexadecenoyl-CoA (n-C16:1CoA) => CoA + H+ + Hexadecenoate (n-C16:1)  (cytosol)
   Genes: WP_065970620.1

82. Fatty-acid-CoA ligase (octadecanoate transport via vectoral Co-A coupling)
   ATP [cytosol] + CoA [cytosol] + H+ [periplasm] + Octadecanoate (n-C18:0) [periplasm] => AMP [cytosol] + H+ [cytosol] + Diphosphate [cytosol] + Stearoyl-CoA (n-C18:0CoA) [cytosol]
   Genes: WP_083995729.1

83. Fatty-acid-CoA ligase (octadecenoate transport via vectoral Co-A coupling)
   ATP [cytosol] + CoA [cytosol] + H+ [periplasm] + Octadecenoate (n-C18:1) [periplasm] => AMP [cytosol] + H+ [cytosol] + Octadecenoyl-CoA (n-C18:1CoA) [cytosol] + Diphosphate [cytosol]
   Genes: WP_083995729.1

84. Fatty-acid-CoA ligase (hexanoate transport via vectoral Co-A coupling)
   ATP [cytosol] + CoA [cytosol] + H+ [periplasm] + Hexanoate (n-C6:0) [periplasm] => AMP [cytosol] + H+ [cytosol] + Hexanoyl-CoA (n-C6:0CoA) [cytosol] + Diphosphate [cytosol]
   Genes: WP_083995729.1

85. Glucosamine-1-phosphate N-acetyltransferase, EC 2.3.1.157
   Acetyl-CoA + D-Glucosamine 1-phosphate => N-Acetyl-D-glucosamine 1-phosphate + CoA + H+  (cytosol)
   Genes: WP_065969299.1

86. UDP-N-acetylglucosamine diphosphorylase, EC 2.7.7.23
   N-Acetyl-D-glucosamine 1-phosphate + H+ + UTP => Diphosphate + UDP-N-acetyl-D-glucosamine  (cytosol)
   Genes: WP_065969299.1

87. UDP-N-acetylglucosamine 1-carboxyvinyltransferase, EC 2.5.1.7
   Phosphoenolpyruvate + UDP-N-acetyl-D-glucosamine => Phosphate + UDP-N-acetyl-3-O-(1-carboxyvinyl)-D-glucosamine  (cytosol)
   Genes: WP_065969135.1

88. UDP-N-acetylenolpyruvoylglucosamine reductase, EC 1.3.1.98
   H+ + NADPH + UDP-N-acetyl-3-O-(1-carboxyvinyl)-D-glucosamine => NADP+ + UDP-N-acetylmuramate  (cytosol)
   Genes: WP_083995605.1

89. UDP-N-acetylmuramoyl-L-alanine synthetase, EC 6.3.2.8
   L-Alanine + ATP + UDP-N-acetylmuramate => ADP + H+ + Phosphate + UDP-N-acetylmuramoyl-L-alanine  (cytosol)
   Genes: WP_065968836.1

90. UDP-N-acetylmuramoyl-L-alanyl-D-glutamate synthetase, EC 6.3.2.9
   ATP + D-Glutamate + UDP-N-acetylmuramoyl-L-alanine => ADP + H+ + Phosphate + UDP-N-acetylmuramoyl-L-alanyl-D-glutamate  (cytosol)
   Genes: WP_065968838.1

91. UDP-N-acetylmuramoyl-L-alanyl-D-glutamyl-meso-2,6-diaminopimelate synthetase, EC 6.3.2.13
   Meso-2,6-Diaminoheptanedioate + ATP + UDP-N-acetylmuramoyl-L-alanyl-D-glutamate => ADP + H+ + Phosphate + UDP-N-acetylmuramoyl-L-alanyl-D-gamma-glutamyl-meso-2,6-diaminopimelate  (cytosol)
   Genes: WP_065968858.1

92. Alpha-D-glucose cytidylyltransferase, EC 2.7.7.33
   CTP + D-Glucose 1-phosphate + H+ <=> Diphosphate + CDP-glucose  (cytosol)

93. CDP glucose 4 6 dehydratase, EC 4.2.1.45
   CDP-glucose => H2O + CDP-4-dehydro-6-deoxy-D-glucose  (cytosol)

94. CDP 4 dehydro 6 deoxyglucose reductase
   H+ + NADH + CDP-4-dehydro-6-deoxy-D-glucose => H2O + NAD+ + CDP-4-dehydro-3-6-dideoxy-D-glucose  (cytosol)

95. CDP abequose synthase
   H+ + NADH + CDP-4-dehydro-3-6-dideoxy-D-glucose => NAD+ + CDP-abequose  (cytosol)

96. Abequosyl transferase
   CDP-abequose + Undecaprenyl diphosphate galactose-rhamnose-mannose => CDP + H+ + Undecaprenyl diphosphate galactose-rhamnose-mannose-abequose  (cytosol)

97. O-antigen Acetyl-Transferase
   Acetyl-CoA + Undecaprenyl diphosphate galactose-rhamnose-mannose-abequose => CoA + Undecaprenyl diphosphate galactose-rhamnose-mannose-abequose-acetyl  (cytosol)

98. Glucose-1-phosphate thymidylyltransferase, EC 2.7.7.24
   DTTP + D-Glucose 1-phosphate + H+ => DTDPglucose + Diphosphate  (cytosol)
   Genes: WP_065971837.1 or WP_083996034.1

99. DTDPglucose 4,6-dehydratase, EC 4.2.1.46
   DTDPglucose => DTDP-4-dehydro-6-deoxy-D-glucose + H2O  (cytosol)
   Genes: WP_065971836.1 or WP_083996036.1

100. DTDP-4-dehydrorhamnose 3,5-epimerase, EC 5.1.3.13
   DTDP-4-dehydro-6-deoxy-D-glucose => DTDP-4-dehydro-6-deoxy-L-mannose  (cytosol)
   Genes: WP_065971838.1

101. DTDP-4-dehydrorhamnose reductase, EC 1.1.1.133
   DTDP-4-dehydro-6-deoxy-L-mannose + H+ + NADPH => DTDP-L-rhamnose + NADP+  (cytosol)
   Genes: WP_065969103.1

102. Rhamnosyl transferase
   DTDP-L-rhamnose + Undecaprenyl diphosphate galactose => DTDP + H+ + Undecaprenyl diphosphate galactose-rhamnose  (cytosol)

103. Mannosyl transferase
   GDP-D-mannose + Undecaprenyl diphosphate galactose-rhamnose => GDP + H+ + Undecaprenyl diphosphate galactose-rhamnose-mannose  (cytosol)

104. UTP-glucose-1-phosphate uridylyltransferase (irreversible), EC 2.7.7.9
   D-Glucose 1-phosphate + H+ + UTP => Diphosphate + UDPglucose  (cytosol)
   Genes: WP_065971622.1

105. UDPglucose 6-dehydrogenase, EC 1.1.1.22
   H2O + 2 NAD+ + UDPglucose => 3 H+ + 2 NADH + UDP-D-glucuronate  (cytosol)
   Genes: WP_065970175.1

106. Glutamine-fructose-6-phosphate transaminase, EC 2.6.1.16
   D-Fructose 6-phosphate + L-Glutamine => D-Glucosamine 6-phosphate + L-Glutamate  (cytosol)
   Genes: WP_065969300.1 or WP_065971283.1

107. Phosphoglucosamine mutase, EC 5.4.2.10
   D-Glucosamine 1-phosphate <=> D-Glucosamine 6-phosphate  (cytosol)
   Genes: WP_065970772.1

108. Glutamate racemase, EC 5.1.1.3
   D-Glutamate <=> L-Glutamate  (cytosol)
   Genes: WP_065971996.1

109. Mannose-1-phosphate guanylyltransferase (GDP), EC 2.7.7.22
   GDP + H+ + D-Mannose 1-phosphate => GDP-D-mannose + Phosphate  (cytosol)
   Genes: WP_065970181.1 or WP_065971613.1

110. GDP-mannose mannosyl hydrolase
   GDP-D-mannose + H2O => GDP + H+ + D-Mannose  (cytosol)

111. Myo-inositol 1-phosphatase, EC 3.1.3.25
   H2O + 1D-myo-Inositol 1-phosphate => Myo-Inositol + Phosphate  (cytosol)
   Genes: WP_065971799.1 or WP_083996163.1

112. Undecaprenyl-diphosphatase
   H2O + Undecaprenyl diphosphate => H+ + Phosphate + Undecaprenyl phosphate  (cytosol)
   Genes: WP_065971228.1

113. Undecaprenol-phosphate galactosephosphotransferase
   2 H+ + Undecaprenyl phosphate + UDPgalactose => UMP + Undecaprenyl diphosphate galactose  (cytosol)

114. Undecaprenyl phosphate 4-amino-4-deoxy L-arabinose synthase
   Undecaprenyl phosphate + Uridine 5''-diphospho-{beta}-4-deoxy-4-amino-L-arabinose => Undecaprenyl phosphate-4-amino-4-deoxy-L-arabinose + UDP  (cytosol)
   Genes: WP_065971115.1 or WP_065971637.1

115. Undecaprenyl-diphosphatase (periplasm)
   H2O + Undecaprenyl diphosphate => H+ + Phosphate + Undecaprenyl phosphate  (extracellular space)
   Genes: WP_065971228.1

Genes: WP_065972155.1, WP_065971963.1, WP_083995638.1, WP_065969084.1, WP_065969512.1, WP_065970505.1, WP_065971965.1, WP_083995729.1, WP_065968835.1, WP_065970921.1, WP_065970620.1, WP_065969299.1, WP_065971837.1, WP_083996034.1, WP_065971622.1, WP_065969300.1, WP_065971283.1, WP_065971996.1, WP_065970181.1, WP_065971613.1, WP_065971799.1, WP_083996163.1, WP_065968839.1, WP_065970772.1, WP_065971838.1, WP_065969103.1, WP_065971836.1, WP_083996036.1, WP_065968858.1, WP_065969135.1, WP_065968837.1, WP_065968838.1, WP_065968836.1, WP_083995605.1, WP_065971228.1, WP_065970175.1, WP_065968840.1, WP_065971115.1, WP_065971637.1

Subsystem: Cell Envelope Biosynthesis